EMBL GEMs Chloroflexus aggregans DSM 9485: Transport
Organism: Chloroflexus aggregans DSM 9485
50 reactions and 43 genes.
The model file names no subsystems; reactions are grouped by the subsystem or pathway that their identifiers have in BiGG, VMH, KEGG or MetaCyc, so a group may be only a fragment of its pathway.

1. 3  AMP transport inout via proton symport
   3'-AMP [extracellular space] + H+ [extracellular space] <-> H+ [cytosol] + 3'-AMP [cytosol]

2. 3  CMP transport in via proton symport
   3'-cmp [extracellular space] + H+ [extracellular space] <-> H+ [cytosol] + 3'-cmp [cytosol]

3. Guanosine 3  phsophate transport inout via proton symport
   3'-GMP [extracellular space] + H+ [extracellular space] <-> H+ [cytosol] + 3'-GMP [cytosol]

4. 3  UMP transport in via proton symport
   3'-UMP [extracellular space] + H+ [extracellular space] <-> H+ [cytosol] + 3'-UMP [cytosol]

5. Cadmium transport out via ABC system, EC 3.6.3.46
   ATP [cytosol] + Cadmium [cytosol] + H2O [cytosol] -> ADP [cytosol] + H+ [cytosol] + Phosphate [cytosol] + Cadmium [extracellular space]
   Genes: WP_012616179.1

6. Cellobiose transport via PEP:Pyr PTS
   Phosphoenolpyruvate [cytosol] + Cellobiose [extracellular space] -> Pyruvate [periplasm] + 6pgg c [cytosol]

7. Copper export via ATPase, EC 3.6.3.4
   ATP [cytosol] + Cu2+ [cytosol] + H2O [cytosol] -> ADP [cytosol] + H+ [cytosol] + Phosphate [cytosol] + Cu2+ [extracellular space]
   Genes: WP_015942104.1

8. Dodecanoate transport via proton symport
   Dodecanoate (n-C12:0) [periplasm] + H+ [periplasm] -> Dodecanoate (n-C12:0) [cytosol] + H+ [cytosol]

9. D-serine transport via proton symport
   H+ [extracellular space] + D-Serine [extracellular space] <-> H+ [cytosol] + D-Serine [cytosol]

10. DTMP transport inout via proton symport
   DTMP [extracellular space] + H+ [extracellular space] <-> DTMP [cytosol] + H+ [cytosol]

11. Iron (II) transport via ABC system
   ATP [cytosol] + H2O [cytosol] + Fe2+ [extracellular space] -> ADP [cytosol] + Fe2+ [cytosol] + H+ [cytosol] + Phosphate [cytosol]
   Genes: WP_015942230.1 or (WP_015942230.1 and WP_041471159.1)

12. D-fructose transport via PEP:Pyr PTS
   Phosphoenolpyruvate [cytosol] + D-Fructose [extracellular space] -> D-Fructose 1-phosphate [cytosol] + Pyruvate [cytosol]
   Genes: WP_015941612.1 and WP_015941614.1

13. Galactitol transport via PEP:Pyr PTS
   Phosphoenolpyruvate [cytosol] + Galactitol [extracellular space] -> Galactitol 1-phosphate [cytosol] + Pyruvate [cytosol]

14. D-gluconate transport via proton symport, reversible
   D-Gluconate [extracellular space] + H+ [extracellular space] <-> D-Gluconate [cytosol] + H+ [cytosol]

15. D-glucuronate transport via proton symport, reversible
   D-Glucuronate [extracellular space] + H+ [extracellular space] <-> D-Glucuronate [cytosol] + H+ [cytosol]

16. Glucan transport via ATP transporter
   ATP [cytosol] + H2O [cytosol] + Beta-1,3/1,4-glucan (Barley, n=6, Glc beta1->3,4 Glc) [extracellular space] -> ADP [cytosol] + H+ [cytosol] + Phosphate [cytosol] + Beta-1,3/1,4-glucan (Barley, n=6, Glc beta1->3,4 Glc) [cytosol]

17. Glucan transport via ATP transporter
   ATP [cytosol] + H2O [cytosol] + Beta-1,3/1,4-glucan (Barley, n=4, Glc beta1->3,4 Glc) [extracellular space] -> ADP [cytosol] + H+ [cytosol] + Phosphate [cytosol] + Beta-1,3/1,4-glucan (Barley, n=4, Glc beta1->3,4 Glc) [cytosol]

18. Glycine betaine transport via proton symport, reversible
   Glycine betaine [extracellular space] + H+ [extracellular space] <-> Glycine betaine [cytosol] + H+ [cytosol]

19. Glycogen transport in
   Glycogen [extracellular space] -> Glycogen [cytosol]

20. Glycerol transport via uniport (facilitated diffusion)
   Glycerol [extracellular space] -> Glycerol [cytosol]
   Genes: WP_012615394.1

21. Hexadecanoate transport via proton symport
   H+ [periplasm] + Hexadecanoate (n-C16:0) [periplasm] -> H+ [cytosol] + Hexadecanoate (n-C16:0) [cytosol]
   Genes: WP_012616388.1

22. Hexanesulfonate transport via ABC system
   ATP [cytosol] + H2O [cytosol] + Hexanesulfonate [extracellular space] -> ADP [cytosol] + H+ [cytosol] + Phosphate [cytosol] + Hexanesulfonate [cytosol]

23. Mercury transport
   Hg2+ [extracellular space] <-> Hg2+ [cytosol]
   Genes: WP_015942103.1

24. Inositol transport in via proton symport
   H+ [extracellular space] + Myo-Inositol [extracellular space] <-> H+ [cytosol] + Myo-Inositol [cytosol]
   Genes: WP_012615371.1

25. Potassium transport via uniport (facilitated diffusion)
   Potassium [extracellular space] -> Potassium [cytosol]
   Genes: WP_012615447.1

26. Lactose transport via ABC system (import)
   ATP [cytosol] + H2O [cytosol] + Lactose [extracellular space] -> ADP [cytosol] + H+ [cytosol] + Lactose [cytosol] + Phosphate [cytosol]
   Genes: WP_012616017.1 and WP_015941004.1 and WP_041470893.1

27. Laminoribiose transport via ABC-transporter
   ATP [cytosol] + H2O [cytosol] + Laminaribiose [extracellular space] -> ADP [cytosol] + H+ [cytosol] + Phosphate [cytosol] + Laminaribiose [cytosol]

28. L lysine transport out via proton antiport reversible
   L-Lysine [cytosol] + H+ [extracellular space] -> H+ [cytosol] + L-Lysine [extracellular space]
   Genes: WP_015941506.1

29. MALTHPabc
   ATP [cytosol] + H2O [cytosol] + Maltoheptaose [extracellular space] -> ADP [cytosol] + H+ [cytosol] + Maltoheptaose [cytosol] + Phosphate [cytosol]

30. Maltohexaose transport via ABC system
   ATP [cytosol] + H2O [cytosol] + Maltohexaose [extracellular space] -> ADP [cytosol] + H+ [cytosol] + Maltohexaose [cytosol] + Phosphate [cytosol]

31. Mannotetraose transport via ABC transporter
   ATP [cytosol] + H2O [cytosol] + Mannotetraose [extracellular space] -> ADP [cytosol] + H+ [cytosol] + Phosphate [cytosol] + Mannotetraose [cytosol]

32. Magnesium transport in/out via permease (no H+)
   Magnesium [extracellular space] -> Magnesium [cytosol]
   Genes: WP_012615865.1 or WP_012616176.1

33. Manganese transport via ABC system, EC 3.6.3.35
   ATP [cytosol] + H2O [cytosol] + Mn2+ [extracellular space] -> ADP [cytosol] + H+ [cytosol] + Mn2+ [cytosol] + Phosphate [cytosol]
   Genes: WP_015942237.1 and WP_015942238.1 and WP_015942240.1 and WP_041471161.1

34. Manganese transport in via proton symport
   H+ [extracellular space] + Mn2+ [extracellular space] -> H+ [cytosol] + Mn2+ [cytosol]
   Genes: WP_012616428.1

35. Molybdate transport via ABC system, EC 3.6.3.29
   ATP [cytosol] + H2O [cytosol] + Molybdate [extracellular space] -> ADP [cytosol] + H+ [cytosol] + Molybdate [cytosol] + Phosphate [cytosol]

36. Ammonia ireversible transport (periplasm)
   H+ [periplasm] + Ammonium [periplasm] -> H+ [cytosol] + Ammonium [cytosol]
   Genes: WP_015941166.1

37. O-antigen unit (O5) translocase
   H+ [periplasm] + Undecaprenyl diphosphate galactose-rhamnose-mannose-abequose-acetyl [cytosol] -> H+ [cytosol] + Undecaprenyl diphosphate galactose-rhamnose-mannose-abequose-acetyl [periplasm]

38. O-antigen unit (O5) translocase
   Undecaprenyl diphosphate galactose-rhamnose-mannose-abequose-acetyl [periplasm] -> Undecaprenyl diphosphate galactose-rhamnose-mannose-abequose-acetyl [extracellular space]

39. Phosphate transport via ABC system, EC 3.6.3.27
   ATP [cytosol] + H2O [cytosol] + Phosphate [extracellular space] -> ADP [cytosol] + H+ [cytosol] + 2 Phosphate [cytosol]
   Genes: WP_015942319.1

40. Putrescine transport via ABC system, EC 3.6.3.31
   ATP [cytosol] + H2O [cytosol] + Putrescine [extracellular space] -> ADP [cytosol] + H+ [cytosol] + Phosphate [cytosol] + Putrescine [cytosol]
   Genes: (WP_015940463.1 and WP_015941083.1 and WP_015941084.1 and WP_085953513.1) or (WP_015941082.1 and WP_015941083.1 and WP_015941084.1 and WP_085953513.1)

41. Raffinose transport in via proton symport
   H+ [extracellular space] + Raffinose [extracellular space] -> H+ [cytosol] + Raffinose [cytosol]

42. Sulfate transport in via proton symport
   H+ [extracellular space] + Sulfate [extracellular space] -> H+ [cytosol] + Sulfate [cytosol]
   Genes: WP_012616033.1 or WP_012616158.1 or WP_012616421.1

43. Spermidine transport via ABC system, EC 3.6.3.31
   ATP [cytosol] + H2O [cytosol] + Spermidine [extracellular space] -> ADP [cytosol] + H+ [cytosol] + Phosphate [cytosol] + Spermidine [cytosol]
   Genes: (WP_015940463.1 and WP_015941083.1 and WP_015941084.1 and WP_085953513.1) or (WP_015941082.1 and WP_015941083.1 and WP_015941084.1 and WP_085953513.1)

44. Sulfur diffusion
   Sulfur [extracellular space] <-> Sulfur [cytosol]
   Genes: none (spontaneous)

45. Sucrose ABC transporter (periplasm)
   ATP [cytosol] + H2O [cytosol] + Sucrose [periplasm] -> ADP [cytosol] + H+ [cytosol] + Phosphate [cytosol] + Sucrose [cytosol]
   Genes: WP_012615588.1 and WP_015942397.1 and WP_015942398.1 and WP_015942399.1

46. Zinc transport via ABC system, EC 3.6.3.5
   ATP [cytosol] + H2O [cytosol] + Zinc [extracellular space] -> ADP [cytosol] + H+ [cytosol] + Phosphate [cytosol] + Zinc [cytosol]

47. Cobalt transport via ABC system
   ATP [cytosol] + H2O [cytosol] + Co2+ [extracellular space] -> ADP [cytosol] + Co2+ [cytosol] + H+ [cytosol] + Phosphate [cytosol]
   Genes: WP_012616545.1 and WP_012616546.1 and WP_012616547.1

48. Cobalt (Co+2) transport via diffusion (extracellular to cytoplasm)
   Co2+ [cytosol] <-> Co2+ [extracellular space]
   Genes: WP_012615865.1

49. D-ribose transport via ABC system, EC 3.6.3.17
   ATP [cytosol] + H2O [cytosol] + D-Ribose [extracellular space] -> ADP [cytosol] + H+ [cytosol] + Phosphate [cytosol] + D-Ribose [cytosol]
   Genes: WP_015941621.1 and WP_015941622.1 and WP_015941623.1 and WP_015941624.1

50. D ribose transport out via ABC system
   ATP [cytosol] + H2O [cytosol] + D-Ribose [cytosol] -> ADP [cytosol] + H+ [cytosol] + Phosphate [cytosol] + D-Ribose [extracellular space]
   Genes: WP_015941621.1 and WP_015941622.1 and WP_015941623.1 and WP_015941624.1

Genes: WP_012616179.1, WP_012616545.1, WP_012616546.1, WP_012616547.1, WP_012615865.1, WP_015942104.1, WP_015942230.1, WP_041471159.1, WP_015941612.1, WP_015941614.1, WP_012615394.1, WP_012616388.1, WP_015942103.1, WP_012615371.1, WP_012615447.1, WP_012616017.1, WP_015941004.1, WP_041470893.1, WP_015941506.1, WP_012616176.1, WP_015942237.1, WP_015942238.1, WP_015942240.1, WP_041471161.1, WP_012616428.1, WP_015941166.1, WP_015942319.1, WP_015940463.1, WP_015941083.1, WP_015941084.1, WP_085953513.1, WP_015941082.1, WP_015941621.1, WP_015941622.1, WP_015941623.1, WP_015941624.1, WP_012616033.1, WP_012616158.1, WP_012616421.1, WP_012615588.1, WP_015942397.1, WP_015942398.1, WP_015942399.1